Organism: Cyanobacterium aponinum PCC 10605, genome GCF_000317675.1 (Cyanobacteriota); 7 of 13 orthologous groups of one pathway present.

- PanB, Ketopantoate hydroxymethyltransferase (COG0413; EC 2.1.2.11): CYAN10605_RS11370 (WP_015220087.1, 257 aa)
- PanD, Aspartate 1-decarboxylase (COG0853; EC 4.1.1.11): CYAN10605_RS06995 (WP_015219237.1, 138 aa)
- GadA, Aspartate 1-decarboxylase (COG0076; EC 4.1.1.11): CYAN10605_RS01140 (WP_015218107.1, 466 aa), CYAN10605_RS06460 (WP_015219135.1, 507 aa)
- PanC, Pantothenate synthetase (pantoate--beta-alanine ligase, AMP-forming) (COG0414; EC 6.3.2.1): CYAN10605_RS08755 (WP_015219582.1, 539 aa)
- CoaBC, Phosphopantothenoylcysteine synthetase (COG0452; EC 4.1.1.36;EC 6.3.2.5): CYAN10605_RS14645 (WP_015220724.1, 412 aa)
- CoaD, Phosphopantetheine adenylyltransferase (COG0669; EC 2.7.7.3): CYAN10605_RS04185 (WP_015218697.1, 158 aa)
- CoaE, Dephospho-CoA kinase (COG0237; EC 2.7.1.24): CYAN10605_RS01540 (WP_150108974.1, 199 aa)
Not found in this genome: PanE (COG1893), aPPS (COG1701), CoaA (COG1072), PanK (COG5146), PoK (COG1829), CAB4 (COG1019)

Pathway or system: Pantothenate/CoA biosynthesis.
